Pathway: Peptidoglycan biosynthesis - Sinorhizobium meliloti GR4
KEGG pathway smeg00550
Organism: Sinorhizobium meliloti GR4 (Prokaryotes > Bacteria > Alphaproteobacteria > Sinorhizobium)
Derived from the reference map by orthology, which does not show that the pathway is active here.
Class: Metabolism > Glycan biosynthesis and metabolism

Peptidoglycan is a macromolecule made of long aminosugar strands cross-linked by short peptides. It forms the cell wall in bacteria surrounding the cytoplasmic membrane. The glycan strands are typically comprised of repeating N-acetylglucosamine (GlcNAc) and N-acetylmuramic acid (MurNAc) disaccharides. Each MurNAc is linked to a peptide of three to five amino acid residues. Disaccharide subunits are first assembled on the cytoplasmic side of the bacterial membrane on a polyisoprenoid anchor (lipid I and II). Polymerization of disaccharide subunits by transglycosylases and cross-linking of glycan strands by transpeptidases occur on the other side of the membrane. Bacterial cell wall biosynthesis inhibitors form a major class of antibiotics.

## Reactions
UDP-N-acetyl-alpha-D-glucosamine => UDP-N-acetyl-3-(1-carboxyvinyl)-D-glucosamine. Phosphoenolpyruvate + UDP-N-acetyl-alpha-D-glucosamine <=> UDP-N-acetyl-3-(1-carboxyvinyl)-D-glucosamine + Orthophosphate (R00660, EC 2.5.1.7). Catalysed by UDP-N-acetylglucosamine 1-carboxyvinyltransferase: C770_GR4Chr0595.
UDP-N-acetyl-3-(1-carboxyvinyl)-D-glucosamine => UDP-N-acetylmuramate. UDP-N-acetylmuramate + NAD+ <=> UDP-N-acetyl-3-(1-carboxyvinyl)-D-glucosamine + NADH + H+ (R03191, EC 1.3.1.98). Catalysed by UDP-N-acetylmuramate dehydrogenase: C770_GR4Chr2230.
UDP-N-acetylmuramate => UDP-N-acetylmuramoyl-L-alanine. ATP + UDP-N-acetylmuramate + L-Alanine <=> ADP + Orthophosphate + UDP-N-acetylmuramoyl-L-alanine (R03193, EC 6.3.2.8). Catalysed by UDP-N-acetylmuramate--alanine ligase: C770_GR4Chr2231.
UDP-N-acetylmuramoyl-L-alanine => UDP-N-acetylmuramoyl-L-alanyl-D-glutamate. ATP + UDP-N-acetylmuramoyl-L-alanine + D-Glutamate <=> ADP + Orthophosphate + UDP-N-acetylmuramoyl-L-alanyl-D-glutamate (R02783, EC 6.3.2.9). Catalysed by UDP-N-acetylmuramoylalanine--D-glutamate ligase: C770_GR4Chr2234.
UDP-N-acetylmuramoyl-L-alanyl-gamma-D-glutamyl-L-lysine + D-Alanyl-D-alanine => UDPMurNAc(oyl-L-Ala-D-gamma-Glu-L-Lys-D-Ala-D-Ala). ATP + UDP-N-acetylmuramoyl-L-alanyl-gamma-D-glutamyl-L-lysine + D-Alanyl-D-alanine <=> ADP + Orthophosphate + UDPMurNAc(oyl-L-Ala-D-gamma-Glu-L-Lys-D-Ala-D-Ala) (R04573, EC 6.3.2.10). Catalysed by UDP-N-acetylmuramoyl-tripeptide--D-alanyl-D-alanine ligase: C770_GR4Chr2236.
UDPMurNAc(oyl-L-Ala-D-gamma-Glu-L-Lys-D-Ala-D-Ala) + di-trans,poly-cis-Undecaprenyl phosphate => MurAc(oyl-L-Ala-D-gamma-Glu-L-Lys-D-Ala-D-Ala)-diphospho-undecaprenol. UDPMurNAc(oyl-L-Ala-D-gamma-Glu-L-Lys-D-Ala-D-Ala) + di-trans,poly-cis-Undecaprenyl phosphate <=> UMP + MurAc(oyl-L-Ala-D-gamma-Glu-L-Lys-D-Ala-D-Ala)-diphospho-undecaprenol (R05629, EC 2.7.8.13). Catalysed by phospho-N-acetylmuramoyl-pentapeptide-transferase: C770_GR4Chr2235.
MurAc(oyl-L-Ala-D-gamma-Glu-L-Lys-D-Ala-D-Ala)-diphospho-undecaprenol => Undecaprenyl-diphospho-N-acetylmuramoyl-(N-acetylglucosamine)-L-alanyl-gamma-D-glutamyl-L-lysyl-D-alanyl-D-alanine. MurAc(oyl-L-Ala-D-gamma-Glu-L-Lys-D-Ala-D-Ala)-diphospho-undecaprenol + UDP-N-acetyl-alpha-D-glucosamine <=> Undecaprenyl-diphospho-N-acetylmuramoyl-(N-acetylglucosamine)-L-alanyl-gamma-D-glutamyl-L-lysyl-D-alanyl-D-alanine + UDP (R05662, EC 2.4.1.227). Catalysed by UDP-N-acetylglucosamine--N-acetylmuramyl-(pentapeptide) pyrophosphoryl-undecaprenol N-acetylglucosamine transferase: C770_GR4Chr2232.
UDP-N-acetylmuramoyl-L-alanyl-D-glutamate => UDP-N-acetylmuramoyl-L-alanyl-gamma-D-glutamyl-meso-2,6-diaminopimelate. ATP + UDP-N-acetylmuramoyl-L-alanyl-D-glutamate + meso-2,6-Diaminoheptanedioate <=> ADP + Orthophosphate + UDP-N-acetylmuramoyl-L-alanyl-gamma-D-glutamyl-meso-2,6-diaminopimelate (R02788, EC 6.3.2.13). Catalysed by UDP-N-acetylmuramoyl-L-alanyl-D-glutamate--2,6-diaminopimelate ligase: C770_GR4Chr2237.
UDP-N-acetylmuramoyl-L-alanyl-gamma-D-glutamyl-meso-2,6-diaminopimelate + D-Alanyl-D-alanine => UDP-N-acetylmuramoyl-L-alanyl-D-glutamyl-6-carboxy-L-lysyl-D-alanyl-D-alanine. ATP + UDP-N-acetylmuramoyl-L-alanyl-gamma-D-glutamyl-meso-2,6-diaminopimelate + D-Alanyl-D-alanine <=> ADP + Orthophosphate + UDP-N-acetylmuramoyl-L-alanyl-D-glutamyl-6-carboxy-L-lysyl-D-alanyl-D-alanine (R04617, EC 6.3.2.10). Catalysed by UDP-N-acetylmuramoyl-tripeptide--D-alanyl-D-alanine ligase: C770_GR4Chr2236.
UDP-N-acetylmuramoyl-L-alanyl-D-glutamyl-6-carboxy-L-lysyl-D-alanyl-D-alanine + di-trans,poly-cis-Undecaprenyl phosphate => Undecaprenyl-diphospho-N-acetylmuramoyl-L-alanyl-D-glutamyl-meso-2,6-diaminopimeloyl-D-alanyl-D-alanine. UDP-N-acetylmuramoyl-L-alanyl-D-glutamyl-6-carboxy-L-lysyl-D-alanyl-D-alanine + di-trans,poly-cis-Undecaprenyl phosphate <=> UMP + Undecaprenyl-diphospho-N-acetylmuramoyl-L-alanyl-D-glutamyl-meso-2,6-diaminopimeloyl-D-alanyl-D-alanine (R05630, EC 2.7.8.13). Catalysed by phospho-N-acetylmuramoyl-pentapeptide-transferase: C770_GR4Chr2235.
Undecaprenyl-diphospho-N-acetylmuramoyl-L-alanyl-D-glutamyl-meso-2,6-diaminopimeloyl-D-alanyl-D-alanine => Undecaprenyl-diphospho-N-acetylmuramoyl-(N-acetylglucosamine)-L-alanyl-D-glutamyl-meso-2,6-diaminopimeloyl-D-alanyl-D-alanine. Undecaprenyl-diphospho-N-acetylmuramoyl-L-alanyl-D-glutamyl-meso-2,6-diaminopimeloyl-D-alanyl-D-alanine + UDP-N-acetyl-alpha-D-glucosamine <=> Undecaprenyl-diphospho-N-acetylmuramoyl-(N-acetylglucosamine)-L-alanyl-D-glutamyl-meso-2,6-diaminopimeloyl-D-alanyl-D-alanine + UDP (R05032, EC 2.4.1.227). Catalysed by UDP-N-acetylglucosamine--N-acetylmuramyl-(pentapeptide) pyrophosphoryl-undecaprenol N-acetylglucosamine transferase: C770_GR4Chr2232.
UDP-N-acetyl-3-(1-carboxyvinyl)-D-glucosamine => UDP-N-acetylmuramate. UDP-N-acetylmuramate + NADP+ <=> UDP-N-acetyl-3-(1-carboxyvinyl)-D-glucosamine + NADPH + H+ (R03192, EC 1.3.1.98). Catalysed by UDP-N-acetylmuramate dehydrogenase: C770_GR4Chr2230.
D-Alanine <=> D-Alanyl-D-alanine. ATP + 2 D-Alanine <=> ADP + Orthophosphate + D-Alanyl-D-alanine (R01150, EC 6.3.2.4). Catalysed by D-alanine-D-alanine ligase: C770_GR4Chr2227.
trans,trans-Farnesyl diphosphate => di-trans,poly-cis-Undecaprenyl diphosphate. trans,trans-Farnesyl diphosphate + 8 Isopentenyl diphosphate <=> di-trans,poly-cis-Undecaprenyl diphosphate + 8 Diphosphate (R06447, EC 2.5.1.31). Catalysed by undecaprenyl diphosphate synthase: C770_GR4Chr1517.
di-trans,poly-cis-Undecaprenyl diphosphate => di-trans,poly-cis-Undecaprenyl phosphate. di-trans,poly-cis-Undecaprenyl diphosphate + H2O <=> di-trans,poly-cis-Undecaprenyl phosphate + Orthophosphate (R05627, EC 3.6.1.27). Catalysed by undecaprenyl-diphosphatase: C770_GR4Chr0336.

## Other genes on the map
C770_GR4Chr0184: penicillin-binding protein, 1A family [K05366; EC 2.4.99.28, 3.4.16.4]
C770_GR4Chr0892: D-alanyl-D-alanine carboxypeptidase [K07258; EC 3.4.16.4]
C770_GR4Chr1015: bifunctional penicillin-binding protein, 1A family [K05366; EC 2.4.99.28, 3.4.16.4]
C770_GR4Chr1342: bifunctional penicillin-binding protein, 1A family [K05366; EC 2.4.99.28, 3.4.16.4]
C770_GR4Chr1636: D-alanyl-D-alanine carboxypeptidase [K07258; EC 3.4.16.4]
C770_GR4Chr2233: cell division protein FtsW [K03588; EC 2.4.99.28]
C770_GR4Chr2238: Cell division protein FtsI/penicillin-binding protein 2 [K03587; EC 3.4.16.4]
C770_GR4Chr3361: monofunctional biosynthetic peptidoglycan transglycosylase [K03814; EC 2.4.99.28]
C770_GR4pC0086: Cell division protein FtsI/penicillin-binding protein 2 [K03587; EC 3.4.16.4]
C770_GR4pC0087: bifunctional penicillin-binding protein, 1A family [K05366; EC 2.4.99.28, 3.4.16.4]
C770_GR4pC0339: penicillin-binding protein, 1A family [K05366; EC 2.4.99.28, 3.4.16.4]
C770_GR4pD0778: penicillin-binding protein 1C [K05367; EC 2.4.99.28]

## Compounds on the reference map, across all species
UDP-N-acetyl-alpha-D-glucosamine; D-Alanine; trans,trans-Farnesyl diphosphate; UDP-N-acetylmuramoyl-L-alanyl-D-glutamate; D-Alanyl-D-alanine; UDP-N-acetylmuramate; UDP-N-acetylmuramoyl-L-alanine; di-trans,poly-cis-Undecaprenyl diphosphate; UDP-N-acetyl-3-(1-carboxyvinyl)-D-glucosamine; UDPMurNAc(oyl-L-Ala-D-gamma-Glu-L-Lys-D-Ala-D-Ala); MurAc(oyl-L-Ala-D-gamma-Glu-L-Lys-D-Ala-D-Ala)-diphospho-undecaprenol; UDP-N-acetylmuramoyl-L-alanyl-gamma-D-glutamyl-meso-2,6-diaminopimelate; UDP-N-acetylmuramoyl-L-alanyl-D-glutamyl-6-carboxy-L-lysyl-D-alanyl-D-alanine; UDP-N-acetylmuramoyl-L-alanyl-gamma-D-glutamyl-L-lysine; Undecaprenyl-diphospho-N-acetylmuramoyl-(N-acetylglucosamine)-L-alanyl-gamma-D-glutamyl-L-lysyl-D-alanyl-D-alanine; Undecaprenyl-diphospho-N-acetylmuramoyl-(N-acetylglucosamine)-L-alanyl-D-isoglutaminyl-L-lysyl-D-alanyl-D-alanine; Undecaprenyl-diphospho-N-acetylmuramoyl-(N-acetylglucosamine)-L-alanyl-D-isoglutaminyl-L-lysyl-(glycyl)5-D-alanyl-D-alanine; Crosslinked peptidoglycan; Undecaprenyl-diphospho-N-acetylmuramoyl-L-alanyl-D-glutamyl-meso-2,6-diaminopimeloyl-D-alanyl-D-alanine; Undecaprenyl-diphospho-N-acetylmuramoyl-(N-acetylglucosamine)-L-alanyl-D-glutamyl-meso-2,6-diaminopimeloyl-D-alanyl-D-alanine; Undecaprenyl-diphospho-N-acetylmuramoyl-(N-acetylglucosamine)-L-alanyl-D-isoglutaminyl-L-lysyl-(glycyl)-D-alanyl-D-alanine; Undecaprenyl-diphospho-N-acetylmuramoyl-(N-acetylglucosamine)-L-alanyl-D-isoglutaminyl-L-lysyl-(glycyl)3-D-alanyl-D-alanine; Undecaprenyl-diphospho-N-acetylmuramoyl-(N-acetylglucosamine)-L-alanyl-gamma-D-glutamyl-L-lysyl-(L-alanyl-L-alanyl)-D-alanyl-D-alanine; Undecaprenyl-diphospho-N-acetylmuramoyl-(N-acetylglucosamine)-L-alanyl-gamma-D-glutamyl-L-lysyl-(L-alanyl)-D-alanyl-D-alanine; di-trans,poly-cis-Undecaprenyl phosphate; di-trans,poly-cis-Undecaprenol; UDP-N-acetyl-alpha-D-muramoyl-L-alanyl-L-glutamate

## Related pathways
D-Amino acid metabolism; Amino sugar and nucleotide sugar metabolism; Terpenoid backbone biosynthesis
